L-proline biosynthesis in Leptospira wolbachii serovar Codice str. CDC

Class: Amino-acid biosynthesis. Proteins placed by automatic annotation (unreviewed entries).

Sub-pathway: L-glutamate 5-semialdehyde from L-glutamate
Step 1 of 2: glutamate 5-kinase (EC 2.7.2.11). Genes: proB (LEP1GSC195_1348, R9A7X7)
  L-glutamate + ATP = L-glutamyl 5-phosphate + ADP [RHEA:14877]
Step 2 of 2: glutamate-5-semialdehyde dehydrogenase (EC 1.2.1.41). Genes: proA (LEP1GSC195_1347, R9A7B7)
  L-glutamate 5-semialdehyde + phosphate + NADP(+) = L-glutamyl 5-phosphate + NADPH + H(+) [RHEA:19541]

Sub-pathway: L-proline from L-glutamate 5-semialdehyde
Step 1 of 1: pyrroline-5-carboxylate reductase (EC 1.5.1.2). Genes: proC (LEP1GSC195_1979, R9A0L7)
  L-proline + NADP(+) = (S)-1-pyrroline-5-carboxylate + NADPH + 2 H(+) [RHEA:14109]
  L-proline + NAD(+) = (S)-1-pyrroline-5-carboxylate + NADH + 2 H(+) [RHEA:14105]

Not placed at a step:
Other members. Genes: rocD (LEP1GSC195_2210, R9A649)
